Gluconeogenesis from L-Malic Acid (PW408891)

Organism: Bacteroides sp. 1_1_14
Category: Metabolic
Propagated by homology from PW000819

Reactions among these elements
1. Dihydroxyacetone phosphate <=> D-Glyceraldehyde 3-phosphate; catalysed by Triosephosphate isomerase, triosephosphate isomerase
2. D-Glyceraldehyde 3-phosphate + NAD => Glyceric acid 1,3-biphosphate + Phosphate + NADH; catalysed by Glyceraldehyde-3-phosphate dehydrogenase
3. Glyceric acid 1,3-biphosphate + Adenosine diphosphate => Adenosine triphosphate + 3-Phosphoglyceric acid; catalysed by phosphoglycerate kinase
4. Glyceric acid 1,3-biphosphate + NADPH + Hydrogen Ion <= D-Glyceraldehyde 3-phosphate + NADP + Phosphate; catalysed by Glyceraldehyde-3-phosphate dehydrogenase
5. Phosphoenolpyruvic acid => Water + 2-Phosphoglyceric acid; catalysed by enolase
6. 2-Phosphoglyceric acid => 3-Phosphoglyceric acid; catalysed by 2,3-bisphosphoglycerate-independent phosphoglycerate mutase

Proteins
Anaerobic C4-dicarboxylate transporter dcuB; Enolase; 2,3-bisphosphoglycerate-independent phosphoglycerate mutase; Phosphoglycerate kinase; Glyceraldehyde-3-phosphate dehydrogenase; Uncharacterized protein; Phosphoribosylformylglycinamidine cyclo-ligase; Phosphate acetyltransferase; 2-dehydropantoate 2-reductase; Triosephosphate isomerase; Glucose-6-phosphate isomerase; Fructose-bisphosphate aldolase; Pgi

Genes in the diagram
HMPREF9007_02876

Compounds and other labels in the diagram
2-Phosphoglyceric acid; 3-Phosphoglyceric acid; Adenosine diphosphate; Adenosine monophosphate; Adenosine triphosphate; Carbon dioxide; D-Glyceraldehyde 3-phosphate; Dihydroxyacetone phosphate; Fructose 1,6-bisphosphate; Glyceric acid 1,3-biphosphate; Hydrogen Ion; L-Malic acid; NAD; NADH; NADP; NADPH; Oxalacetic acid; Phosphate; Phosphoenolpyruvic acid; Protein; Pyruvic acid; Succinic acid; Water; β-D-fructofuranose 6-phosphate; β-D-Glucose 6-phosphate

Description
Gluconeogenesis from L-malic acid starts from the introduction of L-malic acid into cytoplasm either through a C4 dicarboxylate / orotate:H+ symporter or a dicarboxylate transporter (succinic acid antiporter). L-malic acid is then metabolized through 3 possible ways: NAD driven malate dehydrogenase resulting in oxalacetic acid, NADP driven malate dehydrogenase B resulting pyruvic acid or malate dehydrogenase, NAD-requiring resulting in pyruvic acid. Oxalacetic acid is processed by phosphoenolpyruvate carboxykinase (ATP driven) while pyruvic acid is processed by phosphoenolpyruvate synthetase resulting in phosphoenolpyruvic acid. This compound is dehydrated by enolase resulting in an 2-phosphoglyceric acid which is then isomerized by 2,3-bisphosphoglycerate-independent phosphoglycerate mutase resulting in a 3-phosphoglyceric acid which is phosphorylated by an ATP driven phosphoglycerate kinase resulting in a glyceric acid 1,3-biphosphate. This compound undergoes an NADH driven glyceraldehyde 3-phosphate dehydrogenase reaction resulting in a D-Glyceraldehyde 3-phosphate which is first isomerized into dihydroxyacetone phosphate through an triosephosphate isomerase. D-glyceraldehyde 3-phosphate and Dihydroxyacetone phosphate react through a fructose biphosphate aldolase protein complex resulting in a fructose 1,6-biphosphate. Fructose 1,6-biphosphateis is metabolized by a fructose-1,6-bisphosphatase resulting in a Beta-D-fructofuranose 6-phosphate which is then isomerized into a Beta-D-glucose 6-phosphate through a glucose-6-phosphate isomerase.